Organism: Massilia horti. Proteins placed by automatic annotation (unreviewed entries).

Sub-pathway: isocitrate from oxaloacetate
Step 1 of 2: citrate synthase (unknown stereospecificity) (EC 2.3.3.16); citrate (Si)-synthase (EC 2.3.3.1). Genes: gltA (E4O92_06490, A0A4Y9T2J5)
  oxaloacetate + acetyl-CoA + H2O = citrate + CoA + H(+) [RHEA:16845]
Step 1 of 2: citrate synthase (unknown stereospecificity) (EC 2.3.3.16); citrate (Si)-synthase (EC 2.3.3.1); 2-methylcitrate synthase (EC 2.3.3.5). Genes: prpC (E4O92_21415, A0A4Y9SUF4)
  oxaloacetate + acetyl-CoA + H2O = citrate + CoA + H(+) [RHEA:16845]
  propanoyl-CoA + oxaloacetate + H2O = (2S,3S)-2-methylcitrate + CoA + H(+) [RHEA:23780]
Step 2 of 2: aconitate hydratase (EC 4.2.1.3); 2-methylisocitrate dehydratase (EC 4.2.1.99). Genes: acnA (E4O92_06440, A0A4Y9T1Z5)
  citrate = D-threo-isocitrate [RHEA:10336]
  (2S,3R)-3-hydroxybutane-1,2,3-tricarboxylate = 2-methyl-cis-aconitate + H2O [RHEA:17941]

Sub-pathway: succinate from succinyl-CoA (ligase route)
Step 1 of 1: succinate--CoA ligase (ADP-forming) (EC 6.2.1.5); succinate--CoA ligase (GDP-forming) (EC 6.2.1.4). Genes: sucC (E4O92_07275, A0A4Y9T5U0), sucD (E4O92_07270, A0A4Y9T7B0)
  succinate + ATP + CoA = succinyl-CoA + ADP + phosphate [RHEA:17661]
  GTP + succinate + CoA = succinyl-CoA + GDP + phosphate [RHEA:22120]

Sub-pathway: fumarate from succinate (eukaryal route)
Step 1 of 1: succinate dehydrogenase (EC 1.3.5.1). Genes: E4O92_06475 (A0A4Y9T350)
  a quinone + succinate = fumarate + a quinol [RHEA:40523]

Sub-pathway: (S)-malate from fumarate
Step 1 of 1: fumarate hydratase (EC 4.2.1.2). Genes: fumC (E4O92_18810, A0A4Y9SS24)
  (S)-malate = fumarate + H2O [RHEA:12460]

Not placed at a step:
Other members. Genes: sdhD (E4O92_06470, A0A4Y9T5D3)

Pathway: tricarboxylic acid cycle (carbohydrate metabolism) in Massilia horti.
